Protein lipoylation via exogenous pathway in Theileria orientalis strain Shintoku

Class: Protein modification. Proteins placed by automatic annotation (unreviewed entries).

Sub-pathway: protein N(6)-(lipoyl)lysine from lipoate
Step 1 of 2: lipoate--protein ligase (EC 6.3.1.20). Genes: TOT_010001363 (J4C7V1)
  L-lysyl-[lipoyl-carrier protein] + (R)-lipoate + ATP = N(6)-[(R)-lipoyl]-L-lysyl-[lipoyl-carrier protein] + AMP + diphosphate + H(+) [RHEA:49288]
